Organism: Oryza brachyantha
Source: MapMan bin assignment (PLAZA 5.0)

Genes assigned to this bin (2):
- LOC102719864 (3-hydroxyacyl-[acyl-carrier-protein] dehydratase FabZ-like)
- OB08G16460

MapMan bin: Lipid metabolism > fatty acid biosynthesis > plastidial fatty acid synthase (ptFAS) system > hydroxyacyl-ACP dehydratase (ptHD)
Identifier: 5.1.4.3
Parent bin: Lipid metabolism > fatty acid biosynthesis > plastidial fatty acid synthase (ptFAS) system
